Gluconeogenesis in Glaciecola 4H-3-7YE-5 4H-3-7YE-5

Genome GCA_000212335.1 (Gammaproteobacteria); 4 of 6 orthologous groups present.

- PpsA, Phosphoenolpyruvate synthase/pyruvate phosphate dikinase (COG0574; EC 2.7.9.1;EC 2.7.9.2): Glaag_1699 (AEE22649.1, 791 aa)
- PckA, Phosphoenolpyruvate carboxykinase, ATP-dependent (COG1866; EC 4.1.1.49): Glaag_2402 (AEE23346.1, 543 aa)
- Fbp, Fructose-1,6-bisphosphatase (COG0158; EC 3.1.3.11): Glaag_0154 (AEE21123.1, 323 aa)
- SuhB, Archaeal fructose-1,6-bisphosphatase (COG0483; EC 3.1.3.11): Glaag_3172 (AEE24106.1, 275 aa)
Not found in this genome: PckG (COG1274), FbpC (COG3855)
